Thiamine diphosphate biosynthesis in Batrachochytrium dendrobatidis JAM81

Class: Cofactor biosynthesis. Proteins placed by automatic annotation (unreviewed entries).

Sub-pathway: 4-methyl-5-(2-phosphoethyl)-thiazole from 5-(2-hydroxyethyl)-4-methylthiazole
Step 1 of 1: hydroxyethylthiazole kinase (EC 2.7.1.50). Genes: BATDEDRAFT_93140 (F4PFK1)
  5-(2-hydroxyethyl)-4-methylthiazole + ATP = 4-methyl-5-(2-phosphooxyethyl)-thiazole + ADP + H(+) [RHEA:24212]

Sub-pathway: thiamine diphosphate from thiamine
Step 1 of 1: thiamine diphosphokinase (EC 2.7.6.2). Genes: BATDEDRAFT_89366 (F4P4P7)
  thiamine + ATP = thiamine diphosphate + AMP + H(+) [RHEA:11576]

Sub-pathway: thiamine phosphate from 4-amino-2-methyl-5-diphosphomethylpyrimidine and 4-methyl-5-(2-phosphoethyl)-thiazole
Step 1 of 1: thiamine phosphate synthase (EC 2.5.1.3). Genes: BATDEDRAFT_93141 (F4PFK0)
  2-(2-carboxy-4-methylthiazol-5-yl)ethyl phosphate + 4-amino-2-methyl-5-(diphosphooxymethyl)pyrimidine + 2 H(+) = thiamine phosphate + CO2 + diphosphate [RHEA:47848]
  4-methyl-5-(2-phosphooxyethyl)-thiazole + 4-amino-2-methyl-5-(diphosphooxymethyl)pyrimidine + H(+) = thiamine phosphate + diphosphate [RHEA:22328]
  2-[(2R,5Z)-2-carboxy-4-methylthiazol-5(2H)-ylidene]ethyl phosphate + 4-amino-2-methyl-5-(diphosphooxymethyl)pyrimidine + 2 H(+) = thiamine phosphate + CO2 + diphosphate [RHEA:47844]
